One subsystem of EMBL GEMs Nafulsella turpanensis ZLM 10, a genome-scale metabolic model of Nafulsella turpanensis ZLM 10: 7 reactions and 3 genes.
The model file names no subsystems; reactions are grouped by the subsystem or pathway that their identifiers have in BiGG, VMH, KEGG or MetaCyc, so a group may be only a fragment of its pathway.

1. Benzoate 1,2-dioxygenase, EC 1.14.12.10
   H+ + NADH + O2 + Benzoate -> NAD+ + Cis-1,2-Dihydroxycyclohexa-3,5-diene-1-carboxylate  (cytosol)

2. 1,2-dihydrodihydroxybenzoate dehydrogenase, EC 1.3.1.25
   NAD+ + Cis-1,2-Dihydroxycyclohexa-3,5-diene-1-carboxylate -> CO2 + NADH + Catechol  (cytosol)
   Genes: WP_017731930.1

3. Catechol 1,2-dioxygenase;, EC 1.13.11.1
   O2 + Catechol -> 2 H+ + Cis,cis-Muconate  (cytosol)

4. Muconate cycloisomerase, EC 5.5.1.1
   H+ + Cis,cis-Muconate <-> Mucolactone  (cytosol)
   Genes: WP_017729832.1

5. Mucolactone isomerase, EC 5.3.3.4
   Mucolactone <-> 5-Oxo-4,5-dihydrofuran-2-acetate  (cytosol)

6. 3-oxoadipate enol-lactone hydrolase, EC 3.1.1.24
   H2O + 5-Oxo-4,5-dihydrofuran-2-acetate -> H+ + 3-Oxoadipate  (cytosol)
   Genes: WP_017733590.1

7. 3-oxoadipate CoA-transferase, EC 2.8.3.6
   Succinyl-CoA + 3-Oxoadipate -> 3-Oxoadipyl-CoA + Succinate  (cytosol)

Genes: WP_017731930.1, WP_017729832.1, WP_017733590.1

Subsystem: Aromatic Compounds Degradation, B Ketoadipate pathway